Organism: Yoonia maricola. Proteins placed by automatic annotation (unreviewed entries).

Sub-pathway: D-glyceraldehyde 3-phosphate and glycerone phosphate from D-glucose
Step 2 of 4: glucose-6-phosphate isomerase (EC 5.3.1.9). Genes: pgi (BC777_0490, A0A2M8WL52)
  alpha-D-glucose 6-phosphate = beta-D-fructose 6-phosphate [RHEA:11816]

Sub-pathway: D-glyceraldehyde 3-phosphate from glycerone phosphate
Step 1 of 1: triose-phosphate isomerase (EC 5.3.1.1). Genes: tpiA (BC777_0342, A0A2M8WKR1)
  D-glyceraldehyde 3-phosphate = dihydroxyacetone phosphate [RHEA:18585]

Sub-pathway: pyruvate from D-glyceraldehyde 3-phosphate
Step 2 of 5: phosphoglycerate kinase (EC 2.7.2.3). Genes: pgk (BC777_0978, A0A2M8WMH6)
  (2R)-3-phosphoglycerate + ATP = (2R)-3-phospho-glyceroyl phosphate + ADP [RHEA:14801]
Step 3 of 5: phosphoglycerate mutase (2,3-diphosphoglycerate-dependent) (EC 5.4.2.11); phosphoglycerate mutase (2,3-diphosphoglycerate-independent) (EC 5.4.2.12). Genes: gpmI (BC777_1938, A0A2M8WQ60)
  (2R)-2-phosphoglycerate = (2R)-3-phosphoglycerate [RHEA:15901]
Step 4 of 5: phosphopyruvate hydratase (EC 4.2.1.11). Genes: eno (BC777_0452, A0A2M8WL28)
  (2R)-2-phosphoglycerate = phosphoenolpyruvate + H2O [RHEA:10164]
Step 5 of 5: pyruvate kinase (EC 2.7.1.40). Genes: BC777_2735 (A0A2M8W602)
  pyruvate + ATP = phosphoenolpyruvate + ADP + H(+) [RHEA:18157]

Pathway: glycolysis (carbohydrate degradation) in Yoonia maricola.
